Glycine, serine, alanine, and threonine metabolism in Ochrobactrum anthropi CTS 325
Subsystem of AGORA2 Ochrobactrum anthropi CTS 325, a genome-scale metabolic model of Ochrobactrum anthropi CTS 325, version 2.01. It holds 27 reactions and 53 genes.
Reactions are grouped by the subsystem they have in other AGORA2 strains.

1. O3-acetyl-L-serine:pyrazole 1-(2-amino-2-carboxyethyl)transferase (ALSPT)
   O-Acetyl-L-serine + Pyrazole ⇌ Acetate + beta-Pyrazol-1-ylalanine + proton  (cytoplasm)
   Genes: kdsA

2. aspartate kinase, irreversible (ASPKi)
   L-aspartate + ATP → 4-Phospho-L-aspartate + ADP  (cytoplasm)
   Genes: 1151114.3.8.peg

3. aspartate-semialdehyde dehydrogenase (ASAD), EC 1.2.1.11
   L-Aspartate 4-semialdehyde + Nicotinamide adenine dinucleotide phosphate + hydrogenphosphate ⇌ 4-Phospho-L-aspartate + proton + Nicotinamide adenine dinucleotide phosphate - reduced  (cytoplasm)
   Genes: 1151114.3.1048_2.peg

4. Choline sulfate sulfohydrolase (CHOLSH), EC 3.1.6.6
   Choline sulfate + Water → Choline + proton + sulfate  (cytoplasm)
   Genes: betC or Q7K_RS0105500

5. choline dehydrogenase (CHOLD), EC 1.1.1.-, 1.1.1.1
   Choline + Nicotinamide adenine dinucleotide → betaine aldehyde + proton + Nicotinamide adenine dinucleotide - reduced  (cytoplasm)
   Genes: WP_010659464.1 or Q7K_RS0100765 or IR196_RS09190 or Q7K_RS0110395 or WP_010661557.1 or Q7K_RS0121555 or IR196_RS04560 or Q7K_RS0108290 or WP_010660907.1 or IR196_RS19275 or Q7K_RS0119720 or Q7K_RS0102955 or WP_010658442.1 or Q7K_RS0106910 or Q7K_RS0118045

6. betaine-aldehyde dehydrogenase (BETALDHx), EC 1.2.1.8
   betaine aldehyde + Water + Nicotinamide adenine dinucleotide → glycine betaine + 2 proton + Nicotinamide adenine dinucleotide - reduced  (cytoplasm)
   Genes: Q7K_RS0121550

7. betaine-aldehyde dehydrogenase (BETALDHy), EC 1.2.1.8
   betaine aldehyde + Water + Nicotinamide adenine dinucleotide phosphate → glycine betaine + 2 proton + Nicotinamide adenine dinucleotide phosphate - reduced  (cytoplasm)
   Genes: Q7K_RS0121550

8. pro-D[c]:oxygen oxidoreductase (deaminating) (D_PROHOX), EC 1.4.3.3
   O2 + D-proline → 1-pyrroline-2-carboxylate + Hydrogen peroxide + proton  (cytoplasm)
   Genes: IR196_RS04280

9. glycerate dehydrogenase (GLYD), EC 1.1.1.29
   proton + 3-hydroxypyruvate + Nicotinamide adenine dinucleotide - reduced ⇌ D-glycerate + Nicotinamide adenine dinucleotide  (cytoplasm)
   Genes: WP_010658284.1 or Q7K_RS0101635 or Q7K_RS0101635 or WP_010658284.1 or Q7K_RS0101635

10. Glycerate dehydrogenase (NADP) (GLYDy), EC 1.1.1.79, 1.1.1.81
   proton + 3-hydroxypyruvate + Nicotinamide adenine dinucleotide phosphate - reduced ⇌ D-glycerate + Nicotinamide adenine dinucleotide phosphate  (cytoplasm)
   Genes: Q7K_RS0101635 or WP_010658284.1 or Q7K_RS0101635 or WP_010658284.1

11. homoserine dehydrogenase (NADH) (HSDx), EC 1.1.1.3
   L-homoserine + Nicotinamide adenine dinucleotide ⇌ L-Aspartate 4-semialdehyde + proton + Nicotinamide adenine dinucleotide - reduced  (cytoplasm)
   Genes: 1151114.3.2492.peg

12. homoserine dehydrogenase (NADPH) (HSDy), EC 1.1.1.3
   L-homoserine + Nicotinamide adenine dinucleotide phosphate ⇌ L-Aspartate 4-semialdehyde + proton + Nicotinamide adenine dinucleotide phosphate - reduced  (cytoplasm)
   Genes: 1151114.3.2492.peg

13. homoserine kinase (HSK), EC 2.7.1.39
   ATP + L-homoserine → ADP + proton + O-phosphonato-L-homoserine(2-)  (cytoplasm)
   Genes: 1151114.3.972_6.peg

14. Threonine Synthase (THRS), EC 4.2.3.1
   Water + O-phosphonato-L-homoserine(2-) → hydrogenphosphate + L-threonine  (cytoplasm)
   Genes: 1151114.3.2922.peg or 1151114.3.980.peg

15. Threonine Aldolase (THRAr), EC 4.1.2.5
   L-threonine ⇌ Acetaldehyde + Glycine  (cytoplasm)
   Genes: 1151114.3.3292.peg

16. 5-aminolevulinate synthase (ALAS), EC 2.3.1.37
   Glycine + proton + Succinyl-CoA → 5-Amino-4-oxopentanoate + Carbon dioxide + Coenzyme A  (cytoplasm)
   Genes: WP_010658233.1 or Q7K_RS0103995

17. glycine-cleavage complex (GCCa), EC 1.4.4.2
   Glycine + proton + Lipoylprotein → S-Aminomethyldihydrolipoylprotein + Carbon dioxide  (cytoplasm)
   Genes: Q7K_RS0108185 or IR196_RS03695 or IR196_RS20485

18. glycine cleavage complex (GCCb), EC 2.1.2.10
   S-Aminomethyldihydrolipoylprotein + 5,6,7,8-Tetrahydrofolate → Dihydrolipolprotein + 5,10-Methylenetetrahydrofolate + Ammonium  (cytoplasm)
   Genes: (Q7K_RS0108195 and Q7K_RS0108190) or purN or Q7K_RS0122260

19. glycine-cleavage complex (GCCc), EC 1.8.1.4
   Dihydrolipolprotein + Nicotinamide adenine dinucleotide → proton + Lipoylprotein + Nicotinamide adenine dinucleotide - reduced  (cytoplasm)
   Genes: (Q7K_RS0108185 and Q7K_RS0108190) or (unknown gene and Q7K_RS0108190 and unknown gene)

20. Glycine Hydroxymethyltransferase, Reversible (GHMT2r), EC 2.1.2.1
   L-serine + 5,6,7,8-Tetrahydrofolate ⇌ Glycine + Water + 5,10-Methylenetetrahydrofolate  (cytoplasm)
   Genes: 1151114.3.3731.peg

21. L-Threonine Deaminase (THRD_L), EC 4.3.1.19
   L-threonine → 2-Oxobutanoate + Ammonium  (cytoplasm)
   Genes: 1151114.3.1231_2.peg or 1151114.3.2386_2.peg or 1151114.3.2719_1.peg

22. 2-Oxobutanoate Dehydrogenase, Cytosolic (OBDHc)
   2-Oxobutanoate + Coenzyme A + Nicotinamide adenine dinucleotide → Carbon dioxide + Nicotinamide adenine dinucleotide - reduced + Propanoyl-CoA  (cytoplasm)

23. O-carbamoyl-L-serine ammonia-lyase (decarboxylating; pyruvate-forming) (OCSERAL)
   Water + proton + O-Carbamoyl-L-serine ⇌ Carbon dioxide + 2 Ammonium + Pyruvate  (cytoplasm)
   Genes: IR196_RS16165

24. 3-Phospho-D-glycerateNAD+ 2-oxidoreductase (PGCDr), EC 1.1.1.95
   3-Phospho-D-glycerate + Nicotinamide adenine dinucleotide ⇌ 3-phosphonatooxypyruvate(3-) + proton + Nicotinamide adenine dinucleotide - reduced  (cytoplasm)
   Genes: 1151114.3.1500.peg or 1151114.3.2031.peg or 1151114.3.3100.peg or 1151114.3.352.peg or 1151114.3.4429.peg

25. Phosphoserine Transaminase (PSERT), EC 2.6.1.52
   3-phosphonatooxypyruvate(3-) + L-glutamate → 2-Oxoglutarate + O-Phospho-L-serine  (cytoplasm)
   Genes: 1151114.3.4034_2.peg

26. Phosphoserine Phosphatase (L-Serine) (PSP_L), EC 3.1.3.3
   Water + O-Phospho-L-serine → hydrogenphosphate + L-serine  (cytoplasm)
   Genes: 1151114.3.2379_4.peg

27. sarcosine oxidase (SARCOX), EC 1.5.3.1
   Water + O2 + Sarcosine → formaldehyde + Glycine + Hydrogen peroxide  (cytoplasm)
   Genes: Q7K_RS0103110 and (Q7K_RS0103100 or Q7K_RS0108010)